CTP biosynthesis via de novo pathway in Acinetobacter halotolerans

Class: Pyrimidine metabolism. Proteins placed by automatic annotation (unreviewed entries).

Sub-pathway: UDP from UMP (UMPK route)
Step 1 of 1: UMP kinase (EC 2.7.4.22). Genes: pyrH (EXE30_05625, A0A4Q6XB50)
  UMP + ATP = UDP + ADP [RHEA:24400]

Sub-pathway: CTP from UDP
Step 2 of 2: CTP synthase (glutamine hydrolyzing) (EC 6.3.4.2). Genes: pyrG (EXE30_04795, A0A4Q6XHL7)
  UTP + L-glutamine + ATP + H2O = CTP + L-glutamate + ADP + phosphate + 2 H(+) [RHEA:26426]
  L-glutamine + H2O = L-glutamate + NH4(+) [RHEA:15889]
  UTP + NH4(+) + ATP = CTP + ADP + phosphate + 2 H(+) [RHEA:16597]
